A KEGG organism pathway
Organism: Novosphingobium pentaromativorans (Prokaryotes > Bacteria > Alphaproteobacteria > Novosphingobium)
Derived from the reference map by orthology, which does not show that the pathway is active here.

Genes:
* JI59_12375: DNA-directed RNA polymerase subunit beta [K03043; EC 2.7.7.6]
* JI59_12370: DNA-directed RNA polymerase subunit beta' [K03046; EC 2.7.7.6]
* JI59_15485: DNA-directed RNA polymerase subunit alpha [K03040; EC 2.7.7.6]
* JI59_05845: DNA-directed RNA polymerase subunit omega [K03060; EC 2.7.7.6]

This pathway is RNA polymerase - Novosphingobium pentaromativorans.
KEGG pathway npn03020
Class: Genetic Information Processing > Transcription
